Organism: Tripterygium wilfordii. Proteins placed by automatic annotation (unreviewed entries).

Other members. Genes: HS088_TW05G00118 (A0A7J7DM42), HS088_TW03G00182 (A0A7J7DUP5)

Pathway: FAD biosynthesis (cofactor biosynthesis) in Tripterygium wilfordii.
